Pyrimidine metabolism - Spiroplasma citri
KEGG pathway sck00240
Organism: Spiroplasma citri (Prokaryotes > Bacteria > Mycoplasmatota > Spiroplasma)
Derived from the reference map by orthology, which does not show that the pathway is active here.
Class: Metabolism > Nucleotide metabolism

[Pyrimidine ribonucleotide biosynthesis, UMP => UDP/UTP,CDP/CTP (module M00052, partly present)]
1) UMP <=> UDP. ATP + UMP <=> ADP + UDP (R00158, EC 2.7.4.22). Catalysed by uridylate kinase: pyrH (SCITRI_00478).
2) UDP <=> UTP. Reaction R00156. No gene is listed for this step.
3) UTP => CTP. ATP + UTP + Ammonia <=> ADP + Orthophosphate + CTP (R00571, EC 6.3.4.2). Catalysed by CTP synthase: pyrG (SCITRI_00273). Alternatively: ATP + UTP + L-Glutamine + H2O <=> ADP + Orthophosphate + CTP + L-Glutamate (R00573, EC 6.3.4.2). Catalysed by CTP synthase: pyrG.
4) CTP <=> CDP. Reaction R00570. No gene is listed for this step.

[Further reactions]
dUMP => dTMP. dUMP + 5,10-Methylenetetrahydrofolate <=> Dihydrofolate + dTMP (R02101, EC 2.1.1.45). Catalysed by thymidylate synthase: thyA (SCITRI_00526).
dTMP => dTDP. ATP + dTMP <=> ADP + dTDP (R02094, EC 2.7.4.9). Catalysed by dTMP kinase: tmk (SCITRI_009).
Uracil => UMP. UMP + Diphosphate <=> Uracil + 5-Phospho-alpha-D-ribose 1-diphosphate (R00966, EC 2.4.2.9). Catalysed by uracil phosphoribosyltransferase: upp (SCITRI_00145).
Uridine <=> Uracil. Uridine + Orthophosphate <=> Uracil + alpha-D-Ribose 1-phosphate (R01876, EC 2.4.2.2). Catalysed by pyrimidine-nucleoside phosphorylase: deoA (SCITRI_00529).
dUMP => dUDP. ATP + dUMP <=> ADP + dUDP (R02098, EC 2.7.4.9). Catalysed by dTMP kinase: tmk.
Deoxyuridine => dUMP. ATP + Deoxyuridine <=> ADP + dUMP (R02099, EC 2.7.1.21). Catalysed by thymidine kinase: tdk (SCITRI_0056).
Deoxyuridine <=> Uracil. Deoxyuridine + Orthophosphate <=> Uracil + 2-Deoxy-D-ribose 1-phosphate (R02484, EC 2.4.2.2). Catalysed by pyrimidine-nucleoside phosphorylase: deoA.
Thymidine => dTMP. ATP + Thymidine <=> ADP + dTMP (R01567, EC 2.7.1.21). Catalysed by thymidine kinase: tdk.
Thymidine <=> Thymine + 2-Deoxy-D-ribose 1-phosphate. Thymidine + Orthophosphate <=> Thymine + 2-Deoxy-D-ribose 1-phosphate (R01570, EC 2.4.2.2). Catalysed by pyrimidine-nucleoside phosphorylase: deoA.
Cytosine <=> Cytidine. Cytidine + Orthophosphate <=> Cytosine + alpha-D-Ribose 1-phosphate (R02296, EC 2.4.2.2). Catalysed by pyrimidine-nucleoside phosphorylase: deoA.
CMP <=> CDP. ATP + CMP <=> ADP + CDP (R00512, EC 2.7.4.25). Catalysed by CMP/dCMP kinase: cmk (SCITRI_00424).
dCMP => dUMP. dCMP + H2O <=> dUMP + Ammonia (R01663, EC 3.5.4.12). Catalysed by dCMP deaminase: comEB (SCITRI_001137).
Deoxycytidine => dCMP. ATP + Deoxycytidine <=> ADP + dCMP (R01666, EC 2.7.1.74). Catalysed by deoxyadenosine/deoxycytidine kinase: dck (SCITRI_00598), SCITRI_00533.
dCMP <=> dCDP. ATP + dCMP <=> ADP + dCDP (R01665, EC 2.7.4.25). Catalysed by CMP/dCMP kinase: cmk.
2',3'-Cyclic UMP => 3'-UMP. 2',3'-Cyclic UMP + H2O <=> 3'-UMP (R03538, EC 3.1.4.16). Catalysed by 2',3'-cyclic-nucleotide 2'-phosphodiesterase: SCITRI_00166.
2',3'-Cyclic CMP => 3'-CMP. 2',3'-Cyclic CMP + H2O <=> 3'-CMP (R03929, EC 3.1.4.16). Catalysed by 2',3'-cyclic-nucleotide 2'-phosphodiesterase: SCITRI_00166.
